Gluconeogenesis in Xylanimonas protaetiae

Class: Carbohydrate biosynthesis. Proteins placed by automatic annotation (unreviewed entries).

Member: phosphoenolpyruvate carboxykinase (GTP) (EC 4.1.1.32). Genes: pckG (ET471_07415, A0A4P6F554)
  oxaloacetate + GTP = phosphoenolpyruvate + GDP + CO2 [RHEA:10388]
Member: glucose-6-phosphate isomerase (EC 5.3.1.9). Genes: pgi (ET471_06300, A0A4P6FGH3)
  alpha-D-glucose 6-phosphate = beta-D-fructose 6-phosphate [RHEA:11816]
Member: triose-phosphate isomerase (EC 5.3.1.1). Genes: tpiA (ET471_13470, A0A4P6FJW4)
  D-glyceraldehyde 3-phosphate = dihydroxyacetone phosphate [RHEA:18585]
